Organism: Beta vulgaris
Source: MapMan bin assignment (PLAZA 5.0)

Genes assigned to this bin (1):
- EL10Ac3g06909

MapMan bin: Coenzyme metabolism > FMN/FAD biosynthesis > FAD pyrophosphatase
Identifier: 7.10.12
Parent bin: Coenzyme metabolism > FMN/FAD biosynthesis
